Cholesterol metabolism in Neisseria cinerea ATCC 14685
Subsystem of AGORA2 Neisseria cinerea ATCC 14685, a genome-scale metabolic model of Neisseria cinerea ATCC 14685, version 2.01. It holds 4 reactions and 5 genes.
Reactions are grouped by the subsystem they have in other AGORA2 strains.

1. Dimethylallyltranstransferase (DMATT), EC 2.5.1.1
   Dimethylallyl diphosphate + Isopentenyl diphosphate => Geranyl diphosphate + Diphosphate  (cytoplasm)
   Genes: (g.2181.peg.972 or g.2181.peg.689) and g.2181.peg.689 and g.2181.peg.689 and unknown gene

2. Geranyltranstransferase (GRTT), EC 2.5.1.10
   Geranyl diphosphate + Isopentenyl diphosphate => Farnesyl diphosphate + Diphosphate  (cytoplasm)
   Genes: (unknown gene and g.2181.peg.689 and (g.2181.peg.972 or g.2181.peg.689) and g.2181.peg.689) or g.2181.peg.689

3. Farnesyltranstransferase (FRTT), EC 2.5.1.29
   Farnesyl diphosphate + Isopentenyl diphosphate => 2-trans,6-trans,10-trans-geranylgeranyl diphosphate(3-) + Diphosphate  (cytoplasm)
   Genes: g.2181.peg.972 or g.2181.peg.689 or g.2181.peg.1337 or g.2181.peg.813

4. Farnesyltranstransferase (Trans, Trans, Cis-Geranylgeranyl Diphosphate-Generating) (FT), EC 2.5.1.-
   Farnesyl diphosphate + Isopentenyl diphosphate => Diphosphate + trans,trans,cis-Geranylgeranyl diphosphate  (cytoplasm)
   Genes: g.2181.peg.1768